Organism: Streptosporangium roseum DSM 43021. Proteins placed by automatic annotation (unreviewed entries).

Sub-pathway: heme O from protoheme
Step 1 of 1: heme o synthase (EC 2.5.1.141). Genes: ctaB (Sros_6012, D2AV95)
  heme b + (2E,6E)-farnesyl diphosphate + H2O = Fe(II)-heme o + diphosphate [RHEA:28070]

Pathway: heme O biosynthesis (porphyrin-containing compound metabolism) in Streptosporangium roseum DSM 43021.
